One subsystem of EMBL GEMs Halomonas halocynthiae DSM 14573, a genome-scale metabolic model of Halomonas halocynthiae DSM 14573: 3 reactions and 2 genes.
The model file names no subsystems; reactions are grouped by the subsystem or pathway that their identifiers have in BiGG, VMH, KEGG or MetaCyc, so a group may be only a fragment of its pathway.

1. Glyoxalate carboligase, EC 4.1.1.47
   2 Glyoxylate + H+ => 2-Hydroxy-3-oxopropanoate + CO2  (cytosol)
   Genes: WP_027967387.1

2. Glycolate dehydrogenase (NAD), EC 1.1.1.79
   Glyoxylate + H+ + NADH => Glycolate + NAD+  (cytosol)
   Genes: WP_027967844.1

3. Glycolate dehydrogenase (NADP), EC 1.1.1.79
   Glyoxylate + H+ + NADPH => Glycolate + NADP+  (cytosol)
   Genes: WP_027967844.1

Subsystem: Glyoxylate Metabolism